MapMan bin: Vesicle trafficking > post-Golgi trafficking > clathrin coated vesicle (CCV) machinery > AP-5 cargo adaptor complex
Species: Sorghum bicolor
Database: MapMan bin assignment (PLAZA 5.0)
Identifier: 22.3.1.6
Parent bin: Vesicle trafficking > post-Golgi trafficking > clathrin coated vesicle (CCV) machinery
Child terms with annotated genes: Vesicle trafficking > post-Golgi trafficking > clathrin coated vesicle (CCV) machinery > AP-5 cargo adaptor complex > large subunit zeta (AP5Z) (1); Vesicle trafficking > post-Golgi trafficking > clathrin coated vesicle (CCV) machinery > AP-5 cargo adaptor complex > large subunit beta (AP5B) (1); Vesicle trafficking > post-Golgi trafficking > clathrin coated vesicle (CCV) machinery > AP-5 cargo adaptor complex > medium subunit mu (AP5M) (1)

Vesicle trafficking > post-Golgi trafficking > clathrin coated vesicle (CCV) machinery > AP-5 cargo adaptor complex > large subunit zeta (AP5Z) (1):
LOC8066824

Vesicle trafficking > post-Golgi trafficking > clathrin coated vesicle (CCV) machinery > AP-5 cargo adaptor complex > large subunit beta (AP5B) (1):
LOC8056252

Vesicle trafficking > post-Golgi trafficking > clathrin coated vesicle (CCV) machinery > AP-5 cargo adaptor complex > medium subunit mu (AP5M) (1):
LOC8064621
